Pathway: Nucleotide excision repair - Candidatus Azobacteroides pseudotrichonymphae
KEGG pathway aps03420
Organism: Candidatus Azobacteroides pseudotrichonymphae (Prokaryotes > Bacteria > Bacteroidota > Azobacteroides)
The steps and any description are KEGG's general ones. This genome's genes are matched to them by orthology.
Class: Genetic Information Processing > Replication and repair

[Genes]
- CFPG_225: transcription-repair coupling factor [K03723; EC 5.6.2.4]
- CFPG_372: excinuclease ABC subunit A [K03701]
- CFPG_619: excinuclease ABC subunit A [K03701]
- CFPG_316: excinuclease ABC subunit B [K03702]
- CFPG_541: excinuclease ABC subunit C [K03703]
- CFPG_611: ATP-dependent DNA helicase II [K03657; EC 5.6.2.4]
- CFPG_628: NAD-dependent DNA ligase [K01972; EC 6.5.1.2]
